# Chromatin organisation > post-translational histone modification > histone deacetylation > HD1 histone deacetylase family > class-I histone deacetylase activities > SNL-HDA19 histone deacetylase complex > associated component SAP18

Organism: Arabidopsis thaliana
Source: MapMan bin assignment (PLAZA 5.0)

Genes assigned to this bin (1):
- SAP18 (SIN3 associated polypeptide P18)

Identifier: 12.3.2.1.1.2.3
Parent bin: Chromatin organisation > post-translational histone modification > histone deacetylation > HD1 histone deacetylase family > class-I histone deacetylase activities > SNL-HDA19 histone deacetylase complex
